L-serine biosynthesis in Thauera propionica

Class: Amino-acid biosynthesis. Proteins placed by automatic annotation (unreviewed entries).

Sub-pathway: L-serine from 3-phospho-D-glycerate
Step 2 of 3: phosphoserine transaminase (EC 2.6.1.52). Genes: serC (CGK74_11270, A0A235EZC8)
  O-phospho-L-serine + 2-oxoglutarate = 3-phosphooxypyruvate + L-glutamate [RHEA:14329]
  4-(phosphooxy)-L-threonine + 2-oxoglutarate = (R)-3-hydroxy-2-oxo-4-phosphooxybutanoate + L-glutamate [RHEA:16573]
Step 3 of 3: phosphoserine phosphatase (EC 3.1.3.3). Genes: serB (CGK74_06955, A0A235F1G6)
  O-phospho-D-serine + H2O = D-serine + phosphate [RHEA:24873]
  O-phospho-L-serine + H2O = L-serine + phosphate [RHEA:21208]
